Organism: Acanthamoeba castellanii str. Neff. Proteins placed by automatic annotation (unreviewed entries).

Sub-pathway: thiamine phosphate from 4-amino-2-methyl-5-diphosphomethylpyrimidine and 4-methyl-5-(2-phosphoethyl)-thiazole
Step 1 of 1: thiamine phosphate synthase (EC 2.5.1.3); hydroxyethylthiazole kinase (EC 2.7.1.50). Genes: ACA1_061790 (L8GY03)
  2-[(2R,5Z)-2-carboxy-4-methylthiazol-5(2H)-ylidene]ethyl phosphate + 4-amino-2-methyl-5-(diphosphooxymethyl)pyrimidine + 2 H(+) = thiamine phosphate + CO2 + diphosphate [RHEA:47844]
  4-methyl-5-(2-phosphooxyethyl)-thiazole + 4-amino-2-methyl-5-(diphosphooxymethyl)pyrimidine + H(+) = thiamine phosphate + diphosphate [RHEA:22328]
  2-(2-carboxy-4-methylthiazol-5-yl)ethyl phosphate + 4-amino-2-methyl-5-(diphosphooxymethyl)pyrimidine + 2 H(+) = thiamine phosphate + CO2 + diphosphate [RHEA:47848]
  5-(2-hydroxyethyl)-4-methylthiazole + ATP = 4-methyl-5-(2-phosphooxyethyl)-thiazole + ADP + H(+) [RHEA:24212]

Pathway: thiamine diphosphate biosynthesis (cofactor biosynthesis) in Acanthamoeba castellanii str. Neff.
